Organism: Zostera marina
Source: MapMan bin assignment (PLAZA 5.0)

Genes assigned to this bin (2):
- Zosma01g34970
- Zosma05g27520

MapMan bin: Protein homeostasis > ubiquitin-proteasome system > ubiquitin-fold protein deconjugation > SUMO deconjugation > protease (SPF)
Identifier: 19.2.3.2.2
Parent bin: Protein homeostasis > ubiquitin-proteasome system > ubiquitin-fold protein deconjugation > SUMO deconjugation
